One subsystem of EMBL GEMs Chlamydophila pneumoniae CWL029, a genome-scale metabolic model of Chlamydophila pneumoniae CWL029: 4 reactions and 3 genes.
The model file names no subsystems; reactions are grouped by the subsystem or pathway that their identifiers have in BiGG, VMH, KEGG or MetaCyc, so a group may be only a fragment of its pathway.

reaction | equation | compartment | EC | gene rule | PMID
Glycine hydroxymethyltransferase, reversible | L-Serine + 5,6,7,8-Tetrahydrofolate <-> Glycine + H2O + 5,10-Methylenetetrahydrofolate | cytosol | 2.1.2.1 | NP_224717.1 | -
Glycine C-acetyltransferase | Acetyl-CoA + Glycine <-> L-2-Amino-3-oxobutanoate + CoA | cytosol | 2.3.1.37 | NP_225118.1 or NP_225237.1 | -
Glycerate kinase | ATP + (R)-Glycerate -> D-Glycerate 2-phosphate + ADP + H+ | cytosol | 2.7.1.31 | - | -
D-serine deaminase | D-Serine -> Ammonium + Pyruvate | cytosol | 4.3.1.18 | - | -

Subsystem: Glycine and Serine Metabolism